Organism: Mycoplasma crocodyli MP145. Proteins placed by automatic annotation (unreviewed entries).

Member: phosphate acyltransferase (EC 2.3.1.274). Genes: plsX (MCRO_0057, D5E4P6)
  a fatty acyl-[ACP] + phosphate = an acyl phosphate + holo-[ACP] [RHEA:42292]

Pathway: phospholipid metabolism (lipid metabolism) in Mycoplasma crocodyli MP145.
